Organism: Croceibacter atlanticus HTCC2559. Proteins placed by automatic annotation (unreviewed entries).

Sub-pathway: L-leucine from 3-methyl-2-oxobutanoate
Step 4 of 4: branched-chain-amino-acid transaminase (EC 2.6.1.42). Genes: CA2559_07060 (A3U8D4)
  L-leucine + 2-oxoglutarate = 4-methyl-2-oxopentanoate + L-glutamate [RHEA:18321]
  L-isoleucine + 2-oxoglutarate = (S)-3-methyl-2-oxopentanoate + L-glutamate [RHEA:24801]
  L-valine + 2-oxoglutarate = 3-methyl-2-oxobutanoate + L-glutamate [RHEA:24813]
Step 4 of 4: branched-chain-amino-acid transaminase (EC 2.6.1.42). Genes: CA2559_05235 (A3U7B9)
  L-leucine + 2-oxoglutarate = 4-methyl-2-oxopentanoate + L-glutamate [RHEA:18321]
  L-valine + 2-oxoglutarate = 3-methyl-2-oxobutanoate + L-glutamate [RHEA:24813]
  L-isoleucine + 2-oxoglutarate = (S)-3-methyl-2-oxopentanoate + L-glutamate [RHEA:24801]

Pathway: L-leucine biosynthesis (amino-acid biosynthesis) in Croceibacter atlanticus HTCC2559.
